A KEGG organism pathway
Organism: Ailuropoda melanoleuca (giant panda) (Eukaryotes > Animals > Mammals > Carnivora)
The steps and any description are KEGG's general ones. This genome's genes are matched to them by orthology.

## Reaction sequence 1 (genes listed for only part of it)
(1) UDP-glucose <=> UDP-glucuronate. UDP-glucose + H2O + 2 NAD+ <=> UDP-glucuronate + 2 NADH + 2 H+ (R00286, EC 1.1.1.22). Catalysed by UDPglucose 6-dehydrogenase: UGDH (100466428).
(2) UDP-glucuronate <=> beta-D-Glucuronoside. UDP-glucuronate + ROH <=> UDP + beta-D-Glucuronoside (R01383, EC 2.4.1.17). Catalysed by glucuronosyltransferase: 100469290, 100466123, UGT1A6 (100481084), 100464709, 100464961.
(3) beta-D-Glucuronoside => D-Glucuronate. H2O + beta-D-Glucuronoside <=> D-Glucuronate + Alcohol (R01478, EC 3.2.1.31). Catalysed by beta-glucuronidase: GUSB (100476914); klotho: KL (100473623).
(4) D-Glucuronate <=> L-Gulonate. L-Gulonate + NADP+ <=> D-Glucuronate + NADPH + H+ (R01481, EC 1.1.1.2). Catalysed by alcohol dehydrogenase (NADP+): AKR1A1 (100466911).
(5) L-Gulonate <=> 3-Dehydro-L-gulonate. L-Gulonate + NAD+ <=> 3-Dehydro-L-gulonate + NADH + H+ (R02640, EC 1.1.1.45). Catalysed by L-gulonate 3-dehydrogenase: CRYL1 (100472061).
(6) 3-Dehydro-L-gulonate <=> L-Xylulose. Reaction R01905. No gene is listed for this step.
(7) L-Xylulose <=> Xylitol. Xylitol + NADP+ <=> L-Xylulose + NADPH + H+ (R01904, EC 1.1.1.10). Catalysed by L-xylulose reductase: DCXR (100478538).
(8) Xylitol <=> D-Xylulose. Xylitol + NAD+ <=> D-Xylulose + NADH + H+ (R01896, EC 1.1.1.14). Catalysed by L-iditol 2-dehydrogenase: SORD (100469986).
(9) D-Xylulose <=> D-Xylulose 5-phosphate. ATP + D-Xylulose <=> ADP + D-Xylulose 5-phosphate (R01639, EC 2.7.1.17). Catalysed by xylulokinase: XYLB (100478043).

## Further reactions
D-Glucose 1-phosphate => UDP-glucose. UTP + D-Glucose 1-phosphate <=> Diphosphate + UDP-glucose (R00289, EC 2.7.7.9). Catalysed by UTP--glucose-1-phosphate uridylyltransferase: UGP2 (100484294).
Xylitol <=> D-Xylose. Xylitol + NADP+ <=> D-Xylose + NADPH + H+ (R01431, EC 1.1.1.21). Catalysed by aldehyde reductase: AKR1B1 (100479370).
2,5-Dioxopentanoate => 2-Oxoglutarate. 2,5-Dioxopentanoate + NADP+ + H2O <=> 2-Oxoglutarate + NADPH + H+ (R00264, EC 1.2.1.3). Catalysed by aldehyde dehydrogenase (NAD+): ALDH1B1 (100473421), ALDH2 (100483231), ALDH3A2 (100484362).
D-Xylose => D-Xylonolactone. D-Xylose + NADP+ <=> D-Xylonolactone + NADPH + H+ (R01430, EC 1.1.1.179). Catalysed by dihydrodiol dehydrogenase / D-xylose 1-dehydrogenase (NADP): DHDH (100477136).
D-Ribulose 5-phosphate <=> D-Xylulose 5-phosphate (R01529, EC 5.1.3.1). Catalysed by ribulose-phosphate 3-epimerase: RPE (100465419).
L-Arabitol <=> L-Arabinose. L-Arabitol + NAD+ <=> L-Arabinose + NADH + H+ (R01758, EC 1.1.1.21). Catalysed by aldehyde reductase: AKR1B1.
L-Arabitol <=> L-Arabinose. L-Arabitol + NADP+ <=> L-Arabinose + NADPH + H+ (R01759, EC 1.1.1.21). Catalysed by aldehyde reductase: AKR1B1.

The pathway described above: Pentose and glucuronate interconversions - Ailuropoda melanoleuca (giant panda)
KEGG pathway aml00040
Class: Metabolism > Carbohydrate metabolism

## Modules complete in this genome
Ascorbate biosynthesis, animals, glucose-1P => ascorbate (M00129)
Glucuronate pathway (uronate pathway) (M00014)
